# Glycine, serine and threonine metabolism - Arachis hypogaea (peanut)
KEGG pathway ahf00260
Organism: Arachis hypogaea (peanut) (Eukaryotes > Plants > Eudicots > Pea family)
Derived from the reference map by orthology, which does not show that the pathway is active here.
Class: Metabolism > Amino acid metabolism

[Threonine biosynthesis, aspartate => homoserine => threonine (module M00018, complete in this genome)]
(1) L-Aspartate => 4-Phospho-L-aspartate. ATP + L-Aspartate <=> ADP + 4-Phospho-L-aspartate (R00480, EC 2.7.2.4). Catalysed by aspartate kinase: 112697116, 112709028, 112755014, 112771097; bifunctional aspartokinase / homoserine dehydrogenase 1: 112736252, 112792634.
(2) 4-Phospho-L-aspartate => L-Aspartate 4-semialdehyde. L-Aspartate 4-semialdehyde + Orthophosphate + NADP+ <=> 4-Phospho-L-aspartate + NADPH + H+ (R02291, EC 1.2.1.11). Catalysed by aspartate-semialdehyde dehydrogenase: 112734205, 112792044.
(3) L-Aspartate 4-semialdehyde <=> L-Homoserine. L-Homoserine + NAD+ <=> L-Aspartate 4-semialdehyde + NADH + H+ (R01773, EC 1.1.1.3). Catalysed by bifunctional aspartokinase / homoserine dehydrogenase 1: 112736252, 112792634. Alternatively: L-Homoserine + NADP+ <=> L-Aspartate 4-semialdehyde + NADPH + H+ (R01775, EC 1.1.1.3). Catalysed by bifunctional aspartokinase / homoserine dehydrogenase 1: 112736252, 112792634.
(4) L-Homoserine => O-Phospho-L-homoserine. ATP + L-Homoserine <=> ADP + O-Phospho-L-homoserine (R01771, EC 2.7.1.39). Catalysed by homoserine kinase: 112727606, 112745395.
(5) O-Phospho-L-homoserine => L-Threonine. O-Phospho-L-homoserine + H2O <=> L-Threonine + Orthophosphate (R01466, EC 4.2.3.1). Catalysed by threonine synthase: 112696816, 112706554, 112723671, 112771304.

[Serine biosynthesis, glycerate-3P => serine (module M00020, complete in this genome)]
(1) 3-Phospho-D-glycerate <=> 3-Phosphonooxypyruvate. 3-Phospho-D-glycerate + NAD+ <=> 3-Phosphonooxypyruvate + NADH + H+ (R01513, EC 1.1.1.95). Catalysed by D-3-phosphoglycerate dehydrogenase / 2-oxoglutarate reductase: 112703824, 112711965, 112740807, 112773142, 112775052, 112795532.
(2) 3-Phosphonooxypyruvate <=> O-Phospho-L-serine. O-Phospho-L-serine + 2-Oxoglutarate <=> 3-Phosphonooxypyruvate + L-Glutamate (R04173, EC 2.6.1.52). Catalysed by phosphoserine aminotransferase: 112747661, 112800271.
(3) O-Phospho-L-serine => L-Serine. O-Phospho-L-serine + H2O <=> L-Serine + Orthophosphate (R00582, EC 3.1.3.3). Catalysed by phosphoserine phosphatase: 112716287, 112784341.

[Betaine biosynthesis, choline => betaine (module M00555, complete in this genome)]
(1) Choline => Betaine aldehyde. Choline + Oxygen + 2 Reduced ferredoxin + 2 H+ <=> Betaine aldehyde + 2 H2O + 2 Oxidized ferredoxin (R07409, EC 1.14.15.7). Catalysed by choline monooxygenase: 112697419, 112723613.
(2) Betaine aldehyde => Betaine. Betaine aldehyde + NAD+ + H2O <=> Betaine + NADH + 2 H+ (R02565, EC 1.2.1.8). Catalysed by betaine-aldehyde dehydrogenase: 112695999, 112722399, 112750675, 112802574; aldehyde dehydrogenase family 7 member A1: 112738351, 112790524. Alternatively: Betaine aldehyde + NADP+ + H2O <=> Betaine + NADPH + 2 H+ (R02566, EC 1.2.1.8). Catalysed by betaine-aldehyde dehydrogenase: 112695999, 112722399, 112750675, 112802574; aldehyde dehydrogenase family 7 member A1: 112738351, 112790524.

[Glycine cleavage system (module M00621, complete in this genome)]
(1) Glycine + Lipoylprotein <=> [Protein]-S8-aminomethyldihydrolipoyllysine + CO2 (R03425, EC 1.4.4.2). Catalysed by glycine cleavage system P protein (glycine dehydrogenase): 112697663, 112755922.
(2) [Protein]-S8-aminomethyldihydrolipoyllysine + Tetrahydrofolate <=> Dihydrolipoylprotein + 5,10-Methylenetetrahydrofolate + Ammonia (R04125, EC 2.1.2.10). Catalysed by glycine cleavage system T protein (aminomethyltransferase): 112741229, 112795927.
(3) Dihydrolipoylprotein => Lipoylprotein. Dihydrolipoylprotein + NAD+ <=> Lipoylprotein + NADH + H+ (R03815, EC 1.8.1.4). Catalysed by dihydrolipoyl dehydrogenase: 112703358, 112723153, 112723227, 112723240.
(4) From the substrate of step 2: Glycine + Tetrahydrofolate => Ammonia + 5,10-Methylenetetrahydrofolate. Glycine + Tetrahydrofolate + NAD+ <=> 5,10-Methylenetetrahydrofolate + Ammonia + CO2 + NADH + H+ (R01221, EC 1.4.1.27). Catalysed by glycine cleavage system P protein (glycine dehydrogenase): 112697663, 112755922; dihydrolipoyl dehydrogenase: 112703358, 112723153, 112723227, 112723240; glycine cleavage system T protein (aminomethyltransferase): 112741229, 112795927; glycine cleavage system H protein: 112741972, 112747997, 112747998, 112796691, 112800420, 112800421.

[Betaine degradation, bacteria, betaine => pyruvate (module M00975, partly present)]
(1) Betaine => N,N-Dimethylglycine. Reaction R13016. No gene is listed for this step.
(2) N,N-Dimethylglycine => Sarcosine. Reaction R01564 or R01565 or R13028. No gene is listed for this step.
(3) Sarcosine => Glycine. Sarcosine + H2O + Oxygen <=> Glycine + Formaldehyde + Hydrogen peroxide (R00610, EC 1.5.3.1). Catalysed by sarcosine oxidase / L-pipecolate oxidase: 112707767, 112711114, 112772367, 112779290, 112779355.
(4) Glycine <=> L-Serine. 5,10-Methylenetetrahydrofolate + Glycine + H2O <=> Tetrahydrofolate + L-Serine (R00945, EC 2.1.2.1). Catalysed by glycine hydroxymethyltransferase: 112703295, 112706127, 112714376, 112714976, 112733814, 112736246, 112743580, 112747366, 112764808, 112764960, 112783585, 112786673, 112791708, 112792644, 112796958, 112799980.
(5) L-Serine => Pyruvate. L-Serine <=> Pyruvate + Ammonia (R00220, EC 4.3.1.19). Catalysed by threonine dehydratase: 112728894, 112759169.

[Further reactions]
* L-Threonine <=> Glycine. L-Threonine <=> Glycine + Acetaldehyde (R00751, EC 4.1.2.48). Catalysed by threonine aldolase: 112695384, 112710937, 112758337, 112776658.
* Aminoacetone => Methylglyoxal. Aminoacetone + H2O + Oxygen <=> Methylglyoxal + Ammonia + Hydrogen peroxide (R02529, EC 1.4.3.21). Catalysed by primary-amine oxidase: 112705224, 112707518, 112711799, 112711800, 112711801, 112723000, 112736288, 112737643, 112749961, 112772978, 112775067, 112778213, 112778214, 112790449, 112801171.
* Glycine <=> Glyoxylate. Glycine + 2-Oxoglutarate <=> Glyoxylate + L-Glutamate (R00372, EC 2.6.1.4, 2.6.1.44). Catalysed by alanine-glyoxylate transaminase / (R)-3-amino-2-methylpropionate-pyruvate transaminase: 112719918, 112728127, 112733266, 112743801, 112751474, 112791240, 112793367, 112797146; alanine-glyoxylate transaminase / serine-glyoxylate transaminase / serine-pyruvate transaminase: 112702092, 112765513; glutamate--glyoxylate aminotransferase: 112749967, 112801167.
* Glycine <=> L-Allothreonine. L-Allothreonine <=> Glycine + Acetaldehyde (R06171, EC 4.1.2.48). Catalysed by threonine aldolase: 112695384, 112710937, 112758337, 112776658.
* L-Threonine => 2-Oxobutanoate. L-Threonine <=> 2-Oxobutanoate + Ammonia (R00996, EC 4.3.1.19). Catalysed by threonine dehydratase: 112728894, 112759169.
* L-Serine <=> Hydroxypyruvate. L-Serine + Pyruvate <=> Hydroxypyruvate + L-Alanine (R00585, EC 2.6.1.51). Catalysed by alanine-glyoxylate transaminase / serine-glyoxylate transaminase / serine-pyruvate transaminase: 112702092, 112765513.
* L-Serine <=> Glycine. L-Serine + Glyoxylate <=> Hydroxypyruvate + Glycine (R00588, EC 2.6.1.45). Catalysed by alanine-glyoxylate transaminase / serine-glyoxylate transaminase / serine-pyruvate transaminase: 112702092, 112765513.
* L-Serine <=> D-Serine (R00589, EC 5.1.1.18). Catalysed by serine racemase: 112732779, 112790917.
* L-Serine => L-Tryptophan. L-Serine + Indoleglycerol phosphate <=> L-Tryptophan + D-Glyceraldehyde 3-phosphate + H2O (R02722, EC 4.2.1.20). Catalysed by tryptophan synthase alpha chain: 112696262, 112755258; tryptophan synthase beta chain: 112719775, 112720292, 112749907, 112789801, 112795545, 112801237; tryptophan synthase beta chain: 112716665, 112783928.
* D-Glycerate <=> Hydroxypyruvate. D-Glycerate + NAD+ <=> Hydroxypyruvate + NADH + H+ (R01388, EC 1.1.1.29, 1.1.1.81). Catalysed by glycerate dehydrogenase: 112712194, 112777569; glyoxylate/hydroxypyruvate reductase: 112710097, 112728355, 112754317, 112777624, 112777625.
* D-Glycerate <=> Hydroxypyruvate. D-Glycerate + NADP+ <=> Hydroxypyruvate + NADPH + H+ (R01392, EC 1.1.1.79, 1.1.1.81). Catalysed by glyoxylate/hydroxypyruvate reductase: 112710097, 112728355, 112754317, 112777624, 112777625.
* D-Glycerate => 3-Phospho-D-glycerate. ATP + D-Glycerate <=> ADP + 3-Phospho-D-glycerate (R01514, EC 2.7.1.31). Catalysed by D-glycerate 3-kinase: 112709823, 112728121, 112776881.
* 2-Phospho-D-glycerate <=> 3-Phospho-D-glycerate (R01518, EC 5.4.2.11, 5.4.2.12). Catalysed by 2,3-bisphosphoglycerate-dependent phosphoglycerate mutase: 112706152, 112733294, 112764732, 112791262; 2,3-bisphosphoglycerate-independent phosphoglycerate mutase: 112743904, 112797274; 2,3-bisphosphoglycerate-dependent phosphoglycerate mutase: 112720442, 112783702.

[Modules complete in this genome]
* Serine biosynthesis, glycerate-3P => serine (M00020)
* Threonine biosynthesis, aspartate => homoserine => threonine (M00018)
* Betaine biosynthesis, choline => betaine (M00555)
* Glycine cleavage system (M00621)
